Organism: Luteibacter pinisoli. Proteins placed by automatic annotation (unreviewed entries).

Sub-pathway: L-leucine from 3-methyl-2-oxobutanoate
Step 2 of 4: 3-isopropylmalate dehydratase (EC 4.2.1.33). Genes: leuC (FIV34_19485, A0A4Y5Z7P2), leuD (FIV34_19490, A0A4Y5ZAZ9)
  (2R,3S)-3-isopropylmalate = (2S)-2-isopropylmalate [RHEA:32287]
Step 3 of 4: 3-isopropylmalate dehydrogenase (EC 1.1.1.85). Genes: leuB (FIV34_19495, A0A4Y5Z9M2)
  (2R,3S)-3-isopropylmalate + NAD(+) = 4-methyl-2-oxopentanoate + CO2 + NADH [RHEA:32271]
Step 4 of 4: branched-chain-amino-acid transaminase (EC 2.6.1.42). Genes: ilvE (FIV34_19480, A0A4Y5Z8D0)
  L-leucine + 2-oxoglutarate = 4-methyl-2-oxopentanoate + L-glutamate [RHEA:18321]
  L-valine + 2-oxoglutarate = 3-methyl-2-oxobutanoate + L-glutamate [RHEA:24813]
  L-isoleucine + 2-oxoglutarate = (S)-3-methyl-2-oxopentanoate + L-glutamate [RHEA:24801]
Step 4 of 4: branched-chain-amino-acid transaminase (EC 2.6.1.42). Genes: ilvE (FIV34_03160, A0A4Y5YZ40)
  L-isoleucine + 2-oxoglutarate = (S)-3-methyl-2-oxopentanoate + L-glutamate [RHEA:24801]
  L-leucine + 2-oxoglutarate = 4-methyl-2-oxopentanoate + L-glutamate [RHEA:18321]
  L-valine + 2-oxoglutarate = 3-methyl-2-oxobutanoate + L-glutamate [RHEA:24813]

Pathway: L-leucine biosynthesis (amino-acid biosynthesis) in Luteibacter pinisoli.
